Phytic acid biosynthesis

Organism: Lathyrus sativus
Source: Plant Reactome R-LST-9640027; GO: myo-inositol hexakisphosphate biosynthetic process (GO:0010264)

Inferred computationally, by protein orthology, from the curated rice pathway; names of forms and residue numbers follow that pathway's proteins.

Parent pathway: Secondary metabolism
Contains the pathways:
- Phytic acid biosynthesis (lipid-independent)

Members (sub-pathways included) (9): gene-LATHSAT_LOCUS1098, gene-LATHSAT_LOCUS15291, gene-LATHSAT_LOCUS16487, gene-LATHSAT_LOCUS19731, gene-LATHSAT_LOCUS20388, gene-LATHSAT_LOCUS26201, gene-LATHSAT_LOCUS30809, gene-LATHSAT_LOCUS4551, gene-LATHSAT_LOCUS8241